L-lysine degradation via saccharopine pathway in Hymenobacter polaris

Class: Amino-acid degradation. Proteins placed by automatic annotation (unreviewed entries).

Sub-pathway: glutaryl-CoA from L-lysine
Step 6 of 6: dihydrolipoyllysine-residue succinyltransferase (EC 2.3.1.61). Genes: odhB (HHL22_11125, A0A7Y0FMD8)
  N(6)-[(R)-dihydrolipoyl]-L-lysyl-[protein] + succinyl-CoA = N(6)-[(R)-S(8)-succinyldihydrolipoyl]-L-lysyl-[protein] + CoA [RHEA:15213]
